# Chromatin organisation > post-translational histone modification > histone acetylation

Organism: Acer truncatum
Source: MapMan bin assignment (PLAZA 5.0)

Chromatin organisation > post-translational histone modification > histone acetylation > NuA4 histone acetyltransferase complex (21):
Atru.chr13.1359, Atru.chr5.2102, Atru.chr2.1366, Atru.chr3.245, Atru.chr5.3181, Atru.chr13.1315, Atru.chr5.1672, Atru.chr5.2101, Atru.chr4.1817, Atru.chr9.786, Atru.chr1.3786, Atru.chr5.940, Atru.chr3.1841, Atru.chr11.1651, Atru.chr3.1032, Atru.chr5.2518, Atru.chr13.768, Atru.chr13.766, Atru.chr3.789, Atru.chr3.3167, Atru.chr4.2063

Chromatin organisation > post-translational histone modification > histone acetylation > histone acetyltransferase (HAC/HPCAT) (1):
- Atru.chr3.4082

Identifier: 12.3.1
Parent bin: Chromatin organisation > post-translational histone modification
Child terms with annotated genes: Chromatin organisation > post-translational histone modification > histone acetylation > NuA4 histone acetyltransferase complex (21); Chromatin organisation > post-translational histone modification > histone acetylation > histone acetyltransferase (HAC/HPCAT) (1)
